A KEGG organism pathway
Organism: Lysinibacillus canaveralius 3P01SB
The steps and any description are KEGG's general ones. This genome's genes are matched to them by orthology.
Only part of this genome's gene assignments is listed here.

## Reactions
  L-Tyrosine <=> 3-(4-Hydroxyphenyl)pyruvate. L-Tyrosine + 2-Oxoglutarate <=> 3-(4-Hydroxyphenyl)pyruvate + L-Glutamate (R00734, EC 2.6.1.9). Catalysed by histidinol-phosphate aminotransferase: hisC (AA0Y26_05935).

Name of this pathway: Novobiocin biosynthesis - Lysinibacillus canaveralius 3P01SB
KEGG pathway lcan00401
Class: Metabolism > Biosynthesis of other secondary metabolites
